5-phospho-alpha-D-ribose 1-diphosphate biosynthesis in Criibacterium bergeronii

Class: Metabolic intermediate biosynthesis. Proteins placed by automatic annotation (unreviewed entries).

Sub-pathway: 5-phospho-alpha-D-ribose 1-diphosphate from D-ribose 5-phosphate (route I)
Step 1 of 1: ribose-phosphate diphosphokinase (EC 2.7.6.1). Genes: prs (BBG48_007575, A0A371IKC1)
  D-ribose 5-phosphate + ATP = 5-phospho-alpha-D-ribose 1-diphosphate + AMP + H(+) [RHEA:15609]

Not placed at a step:
Member: phosphopentomutase (EC 5.4.2.7). Genes: deoB (BBG48_000560, A0A371IP30)
  2-deoxy-alpha-D-ribose 1-phosphate = 2-deoxy-D-ribose 5-phosphate [RHEA:27658]
  alpha-D-ribose 1-phosphate = D-ribose 5-phosphate [RHEA:18793]
